Pathway: Cobalamin transport and metabolism - Deinococcus radiodurans
KEGG pathway dra04980
Organism: Deinococcus radiodurans (Prokaryotes > Bacteria > Deinococcota > Deinococcus)
Derived from the reference map by orthology, which does not show that the pathway is active here.
Class: Organismal Systems > Digestive system

[Interactions and regulation (reference wiring, genes placed by orthology)]
DR_1638 [MMAB] activates Cob(II)alamin by binding.
Cobamide coenzyme activates DR_1084 [MUT].
Cobamide coenzyme binds DR_1060 [MMAA]/DR_1747 [MMAA].
DR_1060 [MMAA]/DR_1747 [MMAA] binds DR_1084 [MUT].

[Genes]
DR_1638: hypothetical protein [K00798; EC 2.5.1.17]
DR_1060: arginine/ornithine transport system ATPase [K07588; EC 3.6.5.-]
DR_1747: LAO/AO transport system kinase [K07588; EC 3.6.5.-]
DR_1084: methylmalonyl-CoA mutase [K01847; EC 5.4.99.2]
metH (DR_0966): B12-dependent methionine synthase [K00548; EC 2.1.1.13]
